Pectobacterium aquaticum A101-S19-F16
=====================================

Carbohydrate-active enzymes of this genome, by CAZy family (locus or protein name [GenBank protein]).
Taxonomy ID: 2204145
Lineage: cellular organisms; Bacteria; Pseudomonadati; Pseudomonadota; Gammaproteobacteria; Enterobacterales; Pectobacteriaceae; Pectobacterium
Glycoside Hydrolases (GH) in 47 proteins; GlycosylTransferases (GT) in 35 proteins; Polysaccharide Lyases (PL) in 12 proteins; Carbohydrate Esterases (CE) in 5 proteins; Carbohydrate-Binding Modules (CBM) in 12 proteins

GH1
  DMB79_000000055 [XDF63022.1]
  DMB79_000008505 (AscB) [XDF64514.1]
  DMB79_000011965 [XDF61583.1]
  DMB79_000002480 (AscB) [XDF63452.1]
  DMB79_000015600 [XDF62240.1]
  DMB79_000012445 [XDF61670.1]
  DMB79_000015825 [XDF62275.1]
  DMB79_000009485 [XDF64691.1]
GH2
  DMB79_000012295 [XDF61644.1]
GH3
  DMB79_000010975 (NagZ) [XDF61403.1]
  DMB79_000011530 (BglX) [XDF61503.1]
GH4
  DMB79_000005580 [XDF63990.1]
GH5+CBM3
  DMB79_000008985 [XDF64603.1]
GH23
  DMB79_000014540 (MltC) [XDF62045.1]
  DMB79_000005410 (MltF) [XDF63957.1]
  DMB79_000016720 (SltY) [XDF62440.1]
  DMB79_000011470 [XDF61493.1]
GH23+CBM50+CBM50
  DMB79_000004980 (MltD) [XDF63887.1]
GH24
  DMB79_000002685 [XDF63490.1]
  DMB79_000002965 [XDF63543.1]
GH28
  DMB79_000006085 [XDF64082.1]
  DMB79_000003945 [XDF63725.1]
  DMB79_000013620 [XDF61880.1]
GH31
  DMB79_000008935 [XDF64593.1]
GH32
  DMB79_000001675 [XDF63313.1]
GH36
  DMB79_000003230 [XDF63590.1]
GH38
  DMB79_000016090 [XDF62324.1]
GH42
  DMB79_000005830 [XDF64036.1]
GH43+CBM91
  DMB79_000016460 [XDF62391.1]
  DMB79_000003580 [XDF63657.1]
GH53
  DMB79_000005835 [XDF64037.1]
GH53+CBM13
  DMB79_000015615 [XDF62242.1]
GH68
  DMB79_000000680 [XDF63135.1]
GH73
  DMB79_000007265 (FlgJ) [XDF64290.1]
GH77
  DMB79_000018095 (MalQ) [XDF62680.1]
GH102
  DMB79_000014395 (MltA) [XDF62021.1]
GH103
  DMB79_000014105 (MltB) [XDF61969.1]
GH105
  DMB79_000016025 [XDF62312.1]
  DMB79_000003920 [XDF63720.1]
GH186
  DMB79_000011140 [XDF64846.1]
GHnc
  DMB79_000014920 [XDF62115.1]
  DMB79_000014855 [XDF64886.1]
  DMB79_000011020 (MltG) [XDF61412.1]
GT1
  DMB79_000004720 [XDF63851.1]
GT2
  DMB79_000018870 [XDF62826.1]
  DMB79_000012610 [XDF61702.1]
  DMB79_000011135 (MdoH) [XDF61433.1]
  DMB79_000007415 [XDF64316.1]
  DMB79_000018850 [XDF62823.1]
GT2+GT2
  DMB79_000007380 [XDF64312.1]
GT2+GTnc
  DMB79_000007375 [XDF64311.1]
GT4
  DMB79_000018810 [XDF62815.1]
  DMB79_000012605 [XDF61701.1]
GT5
  DMB79_000018145 (GlgA) [XDF62690.1]
GT8
  DMB79_000018815 (WaaO) [XDF62816.1]
  DMB79_000018820 [XDF62817.1]
GT9
  DMB79_000018785 (RfaC) [XDF62810.1]
  DMB79_000018805 (RfaQ) [XDF62814.1]
  DMB79_000018780 (RfaF) [XDF62809.1]
GT19
  DMB79_000014230 (LpxB) [XDF61989.1]
GT25
  DMB79_000018845 [XDF62822.1]
GT26
  DMB79_000018400 (WecG) [XDF62734.1]
GT28
  DMB79_000016310 (MurG) [XDF62362.1]
GT30
  DMB79_000018860 (WaaA) [XDF62825.1]
GT35
  DMB79_000018100 (MalP) [XDF62681.1]
  DMB79_000018140 (GlgP) [XDF62689.1]
GT51
  DMB79_000001495 (MtgA) [XDF63280.1]
  DMB79_000017875 (MrcA) [XDF62637.1]
  DMB79_000005130 (MrcB) [XDF63911.1]
GT56
  DMB79_000018410 [XDF62736.1]
GT84+GH189+GH94
  DMB79_000007115 [XDF64261.1]
GT119
  DMB79_000016315 (FtsW) [XDF62363.1]
  DMB79_000013315 (MrdB) [XDF61823.1]
GT120
  DMB79_000018405 (WzyE) [XDF62735.1]
GT121
  DMB79_000018790 (fragment) [XDF62811.1]
GT122
  DMB79_000012615 [XDF61703.1]
GTnc
  DMB79_000012620 [XDF61704.1]
PL1
  DMB79_000017735 (PelZ) [XDF62613.1]
  DMB79_000017725 (PelA) [XDF62611.1]
  DMB79_000006080 [XDF64081.1]
  DMB79_000017730 (PelC) [XDF62612.1]
PL2
  DMB79_000009360 [XDF64672.1]
  DMB79_000010415 (PelW) [XDF61306.1]
PL3
  DMB79_000014065 (PelI) [XDF61961.1]
PL4
  DMB79_000003500 [XDF63641.1]
PL9
  DMB79_000008245 (PelN) [XDF64466.1]
  DMB79_000019725 (PelX) [XDF62976.1]
PL22
  DMB79_000010535 (OgL) [XDF61327.1]
PL38
  DMB79_000001500 [XDF63281.1]
CE4
  DMB79_000003385 (PuuE) [XDF63619.1]
CE8
  DMB79_000005450 (PemA) [XDF64781.1]
CE9
  DMB79_000013175 (NagA) [XDF64862.1]
CE11
  DMB79_000016280 (LpxC) [XDF64899.1]
CE12
  DMB79_000005455 (PaeY) [XDF63965.1]
CBM32
  DMB79_000003105 [XDF63569.1]
CBM48+GH13
  DMB79_000018155 (GlgX) [XDF62692.1]
  DMB79_000018160 (GlgB) [XDF62693.1]
CBM50
  DMB79_000004040 (NlpD) [XDF63742.1]
  DMB79_000010750 (MepM) [XDF61364.1]
CBM50+CBM50
  DMB79_000016950 (AmiB) [XDF62482.1]
CBM63
  DMB79_000009645 [XDF64721.1]